vitamin E biosynthesis (tocopherols)

Organism: Oryza rufipogon
Source: OrufipogonCyc enzyme list, placed on PMN pathways by enzyme name (computationally predicted pathway/genome database)

Identifier: PWY-1422
Synonyms: tocopherol biosynthesis
Pathway class: Vitamin Biosynthesis; Quinol and Quinone Biosynthesis
Evidence in the reference record: computational

Summary (from the reference record of this pathway):
Vitamin E refers to a collection of tocopherols including alpha-, beta-, gamma-, and delta-tocopherols which differ only in the number and position of methyl groups on the chromanol ring. Tocopherols are essential dietary components for humans and animals and act primarily as antioxidants. As for plants, they are proposed to be involved in the protection of chloroplast lipids and chlorophylls against oxidative damages. Alpha-tocopherol has been shown with the highest vitamin E activity. Tocopherols are synthesized only by photosynthetic organisms. Genes of all the pathway enzymes have been cloned from Arabidopsis.

Steps:
1. 3-(4-hydroxyphenyl)pyruvate + dioxygen => CO2 + homogentisate (EC 1.13.11.27; 4-HYDROXYPHENYLPYRUVATE-DIOXYGENASE-RXN)
   enzyme: 4-hydroxyphenylpyruvate dioxygenase, encoded by ORUFI02G05290
2. H+ + homogentisate + phytyl diphosphate => 2-methyl-6-phytyl-1,4-benzoquinol + CO2 + diphosphate (EC 2.5.1.115; RXN-2541)
   enzyme: homogentisate phytyltransferase, encoded by ORUFI06G25110, ORUFI06G25150, ORUFI07G20490
3. S-adenosyl-L-methionine + 2-methyl-6-phytyl-1,4-benzoquinol => H+ + 2,3-dimethyl-6-phytyl-1,4-benzoquinol + S-adenosyl-L-homocysteine (EC 2.1.1.295; RXN-2542)
   enzyme: 2-methyl-6-phytyl-1,4-benzoquinone methyltransferase, encoded by ORUFI07G04820, ORUFI12G21000
4. 2,3-dimethyl-6-phytyl-1,4-benzoquinol => γ-tocopherol (EC 5.5.1.24; RXN-2543)
   enzyme: gamma-tocopherol cyclase, encoded by ORUFI02G12280
5. S-adenosyl-L-methionine + γ-tocopherol => H+ + S-adenosyl-L-homocysteine + α-tocopherol (EC 2.1.1.95; TOCOPHEROL-O-METHYLTRANSFERASE-RXN)
   enzyme: gamma-tocopherol methyltransferase, encoded by ORUFI10G20360, ORUFI02G30770, ORUFI12G05350, ORUFI03G19990
6. 2-methyl-6-phytyl-1,4-benzoquinol => δ-tocopherol (EC 5.5.1.24; RXN-2561)
   enzyme: delta-tocopherol cyclase, encoded by ORUFI02G12280
   follows step 2
7. S-adenosyl-L-methionine + δ-tocopherol => H+ + β-tocopherol + S-adenosyl-L-homocysteine (EC 2.1.1.95; RXN-2562)
   enzyme: delta-tocopherol methyltransferase, encoded by ORUFI10G20360, ORUFI02G30770, ORUFI12G05350, ORUFI03G19990

Genes (11): ORUFI02G05290, ORUFI06G25110, ORUFI06G25150, ORUFI07G20490, ORUFI07G04820, ORUFI12G21000, ORUFI02G12280, ORUFI10G20360, ORUFI02G30770, ORUFI12G05350, ORUFI03G19990
